A KEGG organism pathway
Organism: Bufo bufo (common toad) (Eukaryotes > Animals > Amphibians > Anura)
Projected from a reference pathway through KEGG orthologs, so not all of it need apply to this organism.

## Interactions and regulation (reference wiring, genes placed by orthology)
CDH1/120980563 [CDH1]/120980675 [CDH1] activates CTNNB1.
CTNNB1 is linked to ARHGAP10 (relation type not given).
ARHGAP10 activates ACTG1/121008493 [ACTB_G1].
CBL ubiquitinates MET.
MET phosphorylates GAB1.
GAB1 activates PIK3R3 group (PIK3R3, PIK3R2, PIK3R1, PIK3CD, PIK3CB, PIK3CA) and CRKL/CRK.
PIK3R3 group activates CDC42.
CDC42 activates WASL.
WASL activates ACTR2 group (ACTR2, ACTR3, ARPC5, ARPC5L, ARPC3, ARPC1A, ARPC1B, ARPC2).
ACTR2 group activates ACTG1/121008493 [ACTB_G1].
CRKL/CRK activates DOCK1.
DOCK1 activates RAC1.
RAC1 activates WASF1/WASF2.
WASF1/WASF2 activates ACTR2 group.
SRC activates CTTN/120985564 [CTTN] and PTK2.
CTTN/120985564 [CTTN] activates DNM1/DNM3/DNM2.
PTK2 activates BCAR1.
BCAR1 phosphorylates PXN.
PXN activates ACTG1/121008493 [ACTB_G1].
FN1 activates ITGA5/ITGB1.
ITGA5/ITGB1 activates ILK.
ILK phosphorylates PXN.
ARHGEF26 activates RHOG/120978265 [RHOG].
RHOG/120978265 [RHOG] activates ELMO1/ELMO2/120980357 [ELMO3].
ELMO1/ELMO2/120980357 [ELMO3] activates DOCK1.
RHOA/RHOC/121009570 [RHOA] activates ACTG1/121008493 [ACTB_G1].
VCL activates ACTG1/121008493 [ACTB_G1].

## Genes
PIK3CD (120996957): LOW QUALITY PROTEIN: phosphatidylinositol 4,5-bisphosphate 3-kinase catalytic subunit delta isoform [K00922; EC 2.7.1.153]
PIK3CB (120997646): phosphatidylinositol 4,5-bisphosphate 3-kinase catalytic subunit beta isoform isoform X1 [K00922; EC 2.7.1.153]
PIK3CA (120997902): phosphatidylinositol 4,5-bisphosphate 3-kinase catalytic subunit alpha isoform [K00922; EC 2.7.1.153]
DNM1 (120977051): dynamin-1 isoform X1 [K01528; EC 3.6.5.5]
DNM3 (120979065): LOW QUALITY PROTEIN: dynamin-3 [K01528; EC 3.6.5.5]
CTNNB1 (121002354): catenin beta 1 [K02105]
PIK3R3 (120978688): phosphatidylinositol 3-kinase regulatory subunit gamma [K02649]
PIK3R2 (120989607): phosphatidylinositol 3-kinase regulatory subunit beta [K02649]
PIK3R1 (120992399): phosphatidylinositol 3-kinase regulatory subunit alpha isoform X1 [K02649]
RAC1 (121007358): ras-related C3 botulinum toxin substrate 1 isoform X1 [K04392]
CDC42 (120998098): cell division control protein 42 homolog [K04393]
CRKL (120988744): C-crk adapter molecule crk [K04438]
CRK (120994747): C-crk adapter molecule crk [K04438]
RHOA (120979702): transforming protein RhoA [K04513]
RHOC (120994972): rho-related GTP-binding protein RhoC [K04513]
121009570: transforming protein RhoA-like [K04513]
CLTA (120989334): clathrin light chain A [K04644]
CLTB (120978581): clathrin light chain B [K04645]
CLTCL1 (120988714): clathrin heavy chain 2 [K04646]
CLTC (120995440): clathrin heavy chain 1 isoform X1 [K04646]
CBL (120995652): E3 ubiquitin-protein ligase CBL [K04707; EC 2.3.2.27]
MET (120981713): hepatocyte growth factor receptor isoform X1 [K05099; EC 2.7.10.1]
120980563: EP-cadherin-like [K05689]
120980675: blastomere cadherin-like isoform X1 [K05689]
CDH1 (120981208): cadherin-1 [K05689]
ACTG1 (121003202): actin, cytoplasmic 2 [K05692]
121008493: actin, cytoplasmic 1 [K05692]
VCL (121005853): LOW QUALITY PROTEIN: vinculin [K05700]
SRC (121003112): proto-oncogene tyrosine-protein kinase Src isoform X1 [K05704; EC 2.7.10.2]
FN1 (121007631): fibronectin isoform X1 [K05717]
ITGB1 (121002751): integrin beta-1 isoform X1 [K05719]
PTK2 (121000897): focal adhesion kinase 1 isoform X1 [K05725; EC 2.7.10.2]
BCAR1 (120980274): breast cancer anti-estrogen resistance 1 [K05726]
WASF2 (120995217): WAS protein family, member 2 [K05748]
WASF1 (120998257): WAS protein family, member 1 [K05753]
ARPC5 (120978524): actin related protein 2/3 complex, subunit 5 [K05754]
ARPC5L (121009446): actin related protein 2/3 complex, subunit 5 [K05754]
ARPC3 (120988556): actin related protein 2/3 complex, subunit 3 [K05756]
ARPC1A (121007466): actin related protein 2/3 complex, subunit 1A/1B [K05757]
ARPC1B (121007741): actin related protein 2/3 complex, subunit 1A/1B [K05757]
ARPC2 (121007429): actin related protein 2/3 complex, subunit 2 [K05758]
PXN (120988799): paxillin [K05760]
CTTN (120980175): cortactin [K06106]
120985564: cortactin [K06106]
ILK (120996657): integrin-linked protein kinase [K06272; EC 2.7.11.1]
CAV1 (120981707): caveolin 1 [K06278]
SHC1 (120982018): SHC-transforming protein 1 [K06279]
ITGA5 (120996129): integrin alpha-5 [K06484]
120978265: rho-related GTP-binding protein RhoG-like [K07863]
RHOG (120996625): rho-related GTP-binding protein RhoG [K07863]
GAB1 (120990004): GRB2-associated-binding protein 1 [K09593]
ELMO1 (121001979): engulfment and cell motility protein 1 [K12366]
120977245: caveolin 2 [K12958]
CAV2 (120981698): caveolin 2 [K12958]
120977905: caveolin 3 [K12959]
CAV3 (120978829): caveolin 3 [K12959]
DOCK1 (121006014): dedicator of cytokinesis protein 1 [K13708]
MAD2L2 (120999530): mitotic spindle assembly checkpoint protein MAD2B [K13728]
ARHGAP10 (120990027): Rho GTPase-activating protein 10 [K13736]
CD2AP (120997286): CD2-associated protein isoform X1 [K13738]
ARHGEF26 (120997822): Rho guanine nucleotide exchange factor 26 [K13744]
SEPTIN9 (121005907): septin-9 isoform X1 [K16938]
SEPTIN12 (121008029): septin-12 [K16938]
SEPTIN8 (120977684): septin-8 isoform X1 [K16939]
SEPTIN11 (120989728): septin-11 isoform X1 [K16939]
SEPTIN6 (121009207): septin-6 isoform X1 [K16939]
120988694: septin-2A [K16942]
SEPTIN2 (120997701): septin-2 [K16942]
ACTR2 (120999236): actin-related protein 2 [K17260]
SHC2 (120991599): SHC-transforming protein 2 [K17447]
SHC3 (120991487): SHC-transforming protein 3 [K17448]
SHC4 (120985832): SHC-transforming protein 4 [K17449]
ACTR3 (121007365): actin-related protein 3 [K18584]
ELMO2 (121003047): engulfment and cell motility protein 2 [K18985]
120980357: engulfment and cell motility protein 3 [K19241]
DNM2 (120986408): dynamin-2 isoform X1 [K23484; EC 3.6.5.5]
WASL (120981984): neural Wiskott-Aldrich syndrome protein [K23612]

The pathway described above: Bacterial invasion of epithelial cells - Bufo bufo (common toad)
KEGG pathway bbuf05100
Class: Human Diseases > Infectious disease: bacterial

Many pathogenic bacteria can invade phagocytic and non-phagocytic cells and colonize them intracellularly, then become disseminated to other cells. Invasive bacteria induce their own uptake by non-phagocytic host cells (e.g. epithelial cells) using two mechanisms referred to as zipper model and trigger model. Listeria, Staphylococcus, Streptococcus, and Yersinia are examples of bacteria that enter using the zipper model. These bacteria express proteins on their surfaces that interact with cellular receptors, initiating signalling cascades that result in close apposition of the cellular membrane around the entering bacteria. Shigella and Salmonella are the examples of bacteria entering cells using the trigger model. These bacteria use type III secretion systems to inject protein effectors that interact with the actin cytoskeleton.
